Organism: Brevibacillus laterosporus. Proteins placed by automatic annotation (unreviewed entries).

Sub-pathway: 5-aminolevulinate from L-glutamyl-tRNA(Glu)
Step 1 of 2: glutamyl-tRNA reductase (EC 1.2.1.70). Genes: hemA (EEL30_12580, A0A502HTZ8)
  (S)-4-amino-5-oxopentanoate + tRNA(Glu) + NADP(+) = L-glutamyl-tRNA(Glu) + NADPH + H(+) [RHEA:12344]
Step 2 of 2: glutamate-1-semialdehyde 2,1-aminomutase (EC 5.4.3.8). Genes: hemL (EEL30_12615, A0A502HT98), hemL (EEL30_10075, A0A502J562)
  (S)-4-amino-5-oxopentanoate = 5-aminolevulinate [RHEA:14265]

Sub-pathway: coproporphyrinogen-III from 5-aminolevulinate
Step 1 of 4: porphobilinogen synthase (EC 4.2.1.24). Genes: hemB (EEL30_12605, A0A518V7U8)
  2 5-aminolevulinate = porphobilinogen + 2 H2O + H(+) [RHEA:24064]

Pathway: protoporphyrin-IX biosynthesis (porphyrin-containing compound metabolism) in Brevibacillus laterosporus.
